A KEGG organism pathway
Organism: Thalassovita gelatinovora (Prokaryotes > Bacteria > Alphaproteobacteria > Thalassovita)
Derived from the reference map by orthology, which does not show that the pathway is active here.

[Reaction sequence 1]
1) Pyruvate + Thiamin diphosphate => 2-(alpha-Hydroxyethyl)thiamine diphosphate. Pyruvate + Thiamin diphosphate <=> 2-(alpha-Hydroxyethyl)thiamine diphosphate + CO2 (R00014, EC 1.2.4.1). Catalysed by pyruvate dehydrogenase E1 component subunit alpha: pdhA (HFZ77_03050); pyruvate dehydrogenase E1 component subunit beta: HFZ77_03055; pyruvate dehydrogenase E1 component: HFZ77_05785.
2) 2-(alpha-Hydroxyethyl)thiamine diphosphate + Enzyme N6-(lipoyl)lysine <=> [Dihydrolipoyllysine-residue acetyltransferase] S-acetyldihydrolipoyllysine + Thiamin diphosphate (R03270, EC 1.2.4.1). Catalysed by pyruvate dehydrogenase E1 component subunit alpha: pdhA; pyruvate dehydrogenase E1 component subunit beta: HFZ77_03055; pyruvate dehydrogenase E1 component: HFZ77_05785.
3) [Dihydrolipoyllysine-residue acetyltransferase] S-acetyldihydrolipoyllysine <=> Acetyl-CoA + Enzyme N6-(dihydrolipoyl)lysine. Acetyl-CoA + Enzyme N6-(dihydrolipoyl)lysine <=> CoA + [Dihydrolipoyllysine-residue acetyltransferase] S-acetyldihydrolipoyllysine (R02569, EC 2.3.1.12). Catalysed by pyruvate dehydrogenase E2 component (dihydrolipoyllysine-residue acetyltransferase): HFZ77_03060, HFZ77_16955.
- Alternative to steps 1-3: Pyruvate => Acetyl-CoA. Pyruvate + CoA + NAD+ <=> Acetyl-CoA + CO2 + NADH + H+ (R00209, EC 1.2.1.104). Catalysed by pyruvate dehydrogenase E1 component subunit alpha: pdhA; pyruvate dehydrogenase E1 component subunit beta: HFZ77_03055; pyruvate dehydrogenase E1 component: HFZ77_05785; dihydrolipoyl dehydrogenase: lpdA (HFZ77_02900), HFZ77_08470; pyruvate dehydrogenase E2 component (dihydrolipoyllysine-residue acetyltransferase): HFZ77_03060, HFZ77_16955.
4) Enzyme N6-(dihydrolipoyl)lysine <=> Enzyme N6-(lipoyl)lysine. Enzyme N6-(dihydrolipoyl)lysine + NAD+ <=> Enzyme N6-(lipoyl)lysine + NADH + H+ (R07618, EC 1.8.1.4). Catalysed by dihydrolipoyl dehydrogenase: lpdA, HFZ77_08470.

[Reaction sequence 2]
1) (S)-Malate <=> Pyruvate + CO2. (S)-Malate + NADP+ <=> Pyruvate + CO2 + NADPH + H+ (R00216, EC 1.1.1.40). Catalysed by malate dehydrogenase (oxaloacetate-decarboxylating)(NADP+): HFZ77_06710, HFZ77_11595.
2) Pyruvate <=> Phosphoenolpyruvate. ATP + Pyruvate + Orthophosphate <=> AMP + Phosphoenolpyruvate + Diphosphate (R00206, EC 2.7.9.1). Catalysed by pyruvate, orthophosphate dikinase: HFZ77_05475.

[Further reactions]
- Acetyl phosphate <=> Acetate. ATP + Acetate <=> ADP + Acetyl phosphate (R00315, EC 2.7.2.1). Catalysed by acetate kinase: HFZ77_01535.
- Oxaloacetate <=> (S)-Malate. (S)-Malate + NAD+ <=> Oxaloacetate + NADH + H+ (R00342, EC 1.1.1.37). Catalysed by malate dehydrogenase: mdh (HFZ77_08425).
- Pyruvate <=> Phosphoenolpyruvate. ATP + Pyruvate + H2O <=> AMP + Phosphoenolpyruvate + Orthophosphate (R00199, EC 2.7.9.2). Catalysed by pyruvate, water dikinase: ppsA (HFZ77_18495).
- Phosphoenolpyruvate => Pyruvate. ATP + Pyruvate <=> ADP + Phosphoenolpyruvate (R00200, EC 2.7.1.40). Catalysed by pyruvate kinase: pyk (HFZ77_08035).
- Acetyl phosphate => Acetate. Acetyl phosphate + H2O <=> Acetate + Orthophosphate (R00317, EC 3.6.1.7). Catalysed by acylphosphatase: HFZ77_08335.
- Acetate <=> Acetyl adenylate. ATP + Acetate <=> Diphosphate + Acetyl adenylate (R00316, EC 6.2.1.1). Catalysed by acetyl-CoA synthetase: acs (HFZ77_01560), HFZ77_04820, acs (HFZ77_05110), acsA (HFZ77_16945).
- Acetyl adenylate <=> Acetyl-CoA. Acetyl adenylate + CoA <=> AMP + Acetyl-CoA (R00236, EC 6.2.1.1). Catalysed by acetyl-CoA synthetase: acs, HFZ77_04820, acsA.
- Acetyl-CoA => Acetoacetyl-CoA. 2 Acetyl-CoA <=> CoA + Acetoacetyl-CoA (R00238, EC 2.3.1.9). Catalysed by acetyl-CoA C-acetyltransferase: HFZ77_03380, HFZ77_05135, HFZ77_06645, HFZ77_10550, HFZ77_12540, HFZ77_16155, HFZ77_17050.
- Acetyl-CoA => (S)-Malate. (S)-Malate + CoA <=> Acetyl-CoA + H2O + Glyoxylate (R00472, EC 2.3.3.9). Catalysed by malate synthase: HFZ77_11890.
- Pyruvate => Oxaloacetate. ATP + Pyruvate + HCO3- <=> ADP + Orthophosphate + Oxaloacetate (R00344, EC 6.4.1.1). Catalysed by pyruvate carboxylase: HFZ77_18275.
- Acetyl-CoA => Malonyl-CoA. ATP + Acetyl-CoA + HCO3- <=> ADP + Orthophosphate + Malonyl-CoA (R00742, EC 6.4.1.2). Catalysed by acetyl-CoA carboxylase, biotin carboxylase subunit: accC (HFZ77_05150), HFZ77_14990; acetyl-CoA carboxylase carboxyl transferase subunit alpha: HFZ77_14895; acetyl-CoA carboxylase carboxyl transferase subunit beta: HFZ77_09445; acetyl-CoA carboxylase biotin carboxyl carrier protein: accB (HFZ77_05145), HFZ77_14995.
- Acetyl-CoA => alpha-Isopropylmalate. alpha-Isopropylmalate + CoA <=> Acetyl-CoA + 3-Methyl-2-oxobutanoic acid + H2O (R01213, EC 2.3.3.13). Catalysed by 2-isopropylmalate synthase: HFZ77_02995, HFZ77_16205.
- (R)-Lactate => Pyruvate. (R)-Lactate + 2 Ferricytochrome c <=> Pyruvate + 2 Ferrocytochrome c + 2 H+ (R00197, EC 1.1.2.4). Catalysed by D-lactate dehydrogenase (cytochrome): HFZ77_05315.
- Oxaloacetate <=> Phosphoenolpyruvate. ATP + Oxaloacetate <=> ADP + Phosphoenolpyruvate + CO2 (R00341, EC 4.1.1.49). Catalysed by phosphoenolpyruvate carboxykinase (ATP): HFZ77_13965.
- Phosphoenolpyruvate => Pyruvate. Nucleoside triphosphate + Pyruvate <=> NDP + Phosphoenolpyruvate (R02320, EC 2.7.1.40). Catalysed by pyruvate kinase: pyk.
- (S)-Malate <=> Fumarate. (S)-Malate <=> Fumarate + H2O (R01082, EC 4.2.1.2). Catalysed by fumarate hydratase, class II: fumC (HFZ77_00850).
- (S)-Lactate => Pyruvate. (S)-Lactate + 2 Ferricytochrome c <=> Pyruvate + 2 Ferrocytochrome c + 2 H+ (R00196, EC 1.1.2.3). Catalysed by L-lactate dehydrogenase (cytochrome): HFZ77_15195.
- Acetaldehyde <=> Acetate. Acetaldehyde + NAD+ + H2O <=> Acetate + NADH + H+ (R00710, EC 1.2.1.3). Catalysed by aldehyde dehydrogenase (NAD+): HFZ77_09760, HFZ77_10370, HFZ77_10515.
- Ethanol <=> Acetaldehyde. Ethanol + NAD+ <=> Acetaldehyde + NADH + H+ (R00754, EC 1.1.1.1). Catalysed by S-(hydroxymethyl)glutathione dehydrogenase / alcohol dehydrogenase: HFZ77_09510.
- (R)-S-Lactoylglutathione => (R)-Lactate. (R)-S-Lactoylglutathione + H2O <=> Glutathione + (R)-Lactate (R01736, EC 3.1.2.6). Catalysed by hydroxyacylglutathione hydrolase: gloB (HFZ77_13160).
- (R)-Lactaldehyde <=> Methylglyoxal. (R)-Lactaldehyde + NAD+ <=> Methylglyoxal + NADH + H+ (R02527, EC 1.1.1.79). Catalysed by glyoxylate/hydroxypyruvate reductase: HFZ77_08160, HFZ77_08540.
- (R)-S-Lactoylglutathione <=> Methylglyoxal. (R)-S-Lactoylglutathione <=> Glutathione + Methylglyoxal (R02530, EC 4.4.1.5). Catalysed by lactoylglutathione lyase: HFZ77_17280.

[Compounds on the reference map, across all species]
Pyruvate; Acetyl-CoA; Acetate; Oxaloacetate; Succinate; Formate; Thiamin diphosphate; Phosphoenolpyruvate; Malonyl-CoA; Acetaldehyde; Fumarate; (S)-Malate; (S)-Lactate; Acetyl phosphate; (R)-Lactate; Acetoacetyl-CoA; (S)-Lactaldehyde; Ethanol; Methylglyoxal; (R)-Lactaldehyde; (R)-2-Hydroxybutane-1,2,4-tricarboxylate; (R)-2-Ethylmalate; alpha-Isopropylmalate; Acetylenedicarboxylate; (R)-S-Lactoylglutathione; 2-Hydroxyethylenedicarboxylate; 2-(alpha-Hydroxyethyl)thiamine diphosphate; Acetyl adenylate; 2-Propylmalate; Enzyme N6-(lipoyl)lysine; Enzyme N6-(dihydrolipoyl)lysine; [Dihydrolipoyllysine-residue acetyltransferase] S-acetyldihydrolipoyllysine

The pathway described above: Pyruvate metabolism - Thalassovita gelatinovora
KEGG pathway tgl00620
Class: Metabolism > Carbohydrate metabolism

[Modules complete in this genome]
- Pyruvate oxidation, pyruvate => acetyl-CoA (M00307)
- CAM (Crassulacean acid metabolism), light (M00169)

[Related pathways]
- Glycolysis / Gluconeogenesis; Citrate cycle (TCA cycle); Fatty acid biosynthesis; Alanine, aspartate and glutamate metabolism; Glycine, serine and threonine metabolism; Valine, leucine and isoleucine biosynthesis; Lysine biosynthesis; Glyoxylate and dicarboxylate metabolism; Propanoate metabolism; Butanoate metabolism; Nicotinate and nicotinamide metabolism
